Organism: Marinobacter oulmenensis. Proteins placed by automatic annotation (unreviewed entries).

Sub-pathway: CO(2) and NH(3) from urea (urease route)
Step 1 of 1: urease (EC 3.5.1.5). Genes: ureA (HNR38_002370, A0A840UHS9), ureB (HNR38_002371, A0A840ULC2), ureC (HNR38_002372, A0A840UM16)
  urea + 2 H2O + H(+) = hydrogencarbonate + 2 NH4(+) [RHEA:20557]

Pathway: urea degradation (nitrogen metabolism) in Marinobacter oulmenensis.
